GMP biosynthesis in Candidatus Electrothrix aarhusensis

Class: Purine metabolism. Proteins placed by automatic annotation (unreviewed entries).

Sub-pathway: GMP from XMP (L-Gln route)
Step 1 of 1: GMP synthase (glutamine-hydrolyzing) (EC 6.3.5.2). Genes: guaA (H206_03448, A0A444J1K3)
  XMP + L-glutamine + ATP + H2O = GMP + L-glutamate + AMP + diphosphate + 2 H(+) [RHEA:11680]
